Ubiquinone biosynthesis in Opitutae bacterium ISCC 51

Genome GCA_014529665.2 (Verrucomicrobiota); 4 of 9 orthologous groups present.

- UbiA, 4-hydroxybenzoate polyprenyltransferase (COG0382; EC 2.5.1.39): F7C95_17395 (QXD23675.1, 286 aa), F7C95_19690 (QXD24099.1, 313 aa), F7C95_20705 (QXD24291.1, 506 aa)
- UbiH, 2-polyprenyl-6-methoxyphenol hydroxylase (COG0654; EC 1.14.13.240): F7C95_07365 (QXD25699.1, 394 aa)
- AarF, Probable protein kinase of UbiI (COG0661): F7C95_06030 (QXD25451.1, 550 aa)
- UbiG, 2-polyprenyl-6-hydroxyphenol methylase (COG2227; EC 2.1.1.222): F7C95_01210 (QXD24555.1, 257 aa), F7C95_02430 (QXD24779.1, 254 aa), F7C95_07730 (QXD25763.1, 256 aa), F7C95_10810 (QXD22447.1, 264 aa), F7C95_12030 (QXD22673.1, 261 aa), F7C95_12610 (QXD22781.1, 265 aa), F7C95_13325 (QXD22915.1, 208 aa), F7C95_13425 (QXD22933.1, 239 aa), F7C95_19685 (QXD24098.1, 296 aa)
Not found in this genome: UbiC (COG3161), UbiD (COG0043), UbiX (COG0163), COQ7 (COG2941), COQ4 (COG5031)
